Guanine degradation in Blautia obeum

Class: Purine metabolism. Proteins placed by automatic annotation (unreviewed entries).

Other members. Genes: guaD_1 (ROSSTS7063_02100, A0A454HG58)
